3-phenylpropanoate degradation in Klebsiella michiganensis KCTC 1686

Class: Aromatic compound metabolism. Proteins placed by automatic annotation (unreviewed entries).

Member: 2-oxopent-4-enoate hydratase (EC 4.2.1.80). Genes: mhpD (KOX_22680, A0A0H3HCS2)
  (S)-4-hydroxy-2-oxopentanoate = (2Z)-2-hydroxypenta-2,4-dienoate + H2O [RHEA:22580]
Member: 4-hydroxy-2-oxovalerate aldolase (EC 4.1.3.39). Genes: mhpE (KOX_22670, A0A0H3HAE9)
  (S)-4-hydroxy-2-oxopentanoate = acetaldehyde + pyruvate [RHEA:22624]
Member: acetaldehyde dehydrogenase (acetylating) (EC 1.2.1.10). Genes: mhpF (KOX_22675, A0A0H3HFK7)
  acetaldehyde + NAD(+) + CoA = acetyl-CoA + NADH + H(+) [RHEA:23288]
Member: 3-carboxyethylcatechol 2,3-dioxygenase (EC 1.13.11.16). Genes: mhpB (KOX_22690, A0A0H3HI42)
  3-(2,3-dihydroxyphenyl)propanoate + O2 = (2Z,4E)-2-hydroxy-6-oxonona-2,4-dienedioate + H(+) [RHEA:23840]
  (2E)-3-(2,3-dihydroxyphenyl)prop-2-enoate + O2 = (2Z,4E,7E)-2-hydroxy-6-oxonona-2,4,7-trienedioate + H(+) [RHEA:25054]
Member: 3-(3-hydroxy-phenyl)propanoic acid hydroxylase (EC 1.14.13.127). Genes: mhpA (KOX_22695, A0A0H3HAF4)
  3-(3-hydroxyphenyl)propanoate + NADH + O2 + H(+) = 3-(2,3-dihydroxyphenyl)propanoate + NAD(+) + H2O [RHEA:24785]
  (2E)-3-(3-hydroxyphenyl)prop-2-enoate + NADH + O2 + H(+) = (2E)-3-(2,3-dihydroxyphenyl)prop-2-enoate + NAD(+) + H2O [RHEA:27846]
Member: 2-hydroxy-6-oxonona-2,4-dienedioate hydrolase (EC 3.7.1.14). Genes: mhpC (KOX_22685, A0A0H3HCS3)
  (2Z,4E)-2-hydroxy-6-oxonona-2,4-dienedioate + H2O = (2Z)-2-hydroxypenta-2,4-dienoate + succinate + H(+) [RHEA:34187]
  (2Z,4E,7E)-2-hydroxy-6-oxonona-2,4,7-trienedioate + H2O = (2Z)-2-hydroxypenta-2,4-dienoate + fumarate + H(+) [RHEA:34191]
